Organism: Virgisporangium aurantiacum. Proteins placed by automatic annotation (unreviewed entries).

Sub-pathway: L-serine from 3-phospho-D-glycerate
Step 1 of 3: phosphoglycerate dehydrogenase (EC 1.1.1.95); 2-oxoglutarate reductase (EC 1.1.1.399). Genes: Vau01_006080 (A0A8J3YYY5), serA (Vau01_112440, A0A8J3ZLJ6)
  (2R)-3-phosphoglycerate + NAD(+) = 3-phosphooxypyruvate + NADH + H(+) [RHEA:12641]
  (R)-2-hydroxyglutarate + NAD(+) = 2-oxoglutarate + NADH + H(+) [RHEA:49612]
Step 2 of 3: phosphoserine transaminase (EC 2.6.1.52). Genes: serC (Vau01_074580, A0A8J3ZA09)
  O-phospho-L-serine + 2-oxoglutarate = 3-phosphooxypyruvate + L-glutamate [RHEA:14329]
  4-(phosphooxy)-L-threonine + 2-oxoglutarate = (R)-3-hydroxy-2-oxo-4-phosphooxybutanoate + L-glutamate [RHEA:16573]

Pathway: L-serine biosynthesis (amino-acid biosynthesis) in Virgisporangium aurantiacum.
